Isoleucine, leucine, valine biosynthesis in Lignipirellula cremea Pla85 3 4

Genome GCF_007751035.1 (Planctomycetota); 11 of 11 orthologous groups present.

- IlvA, Threonine deaminase (COG1171; EC 4.3.1.19): Pla8534_RS03625 (WP_145049355.1, 317 aa), Pla8534_RS23035 (WP_145055466.1, 506 aa), Pla8534_RS24570 (WP_231756392.1, 379 aa)
  L-threonine = 2-oxobutanoate + NH4(+)
- IlvB, Acetolactate synthase large subunit (COG0028; EC 2.2.1.6): Pla8534_RS24355 (WP_145055882.1, 566 aa), Pla8534_RS29430 (WP_145060014.1, 579 aa)
  2 pyruvate + H(+) = (2S)-2-acetolactate + CO2
- IlvH, Acetolactate synthase small subunit (COG0440; EC 2.2.1.6): Pla8534_RS25170 (WP_145056021.1, 181 aa)
  2 pyruvate + H(+) = (2S)-2-acetolactate + CO2
- IlvC, Ketol-acid reductoisomerase (COG0059; EC 1.1.1.86): Pla8534_RS25165 (WP_145056020.1, 334 aa)
  (1) (2R)-2,3-dihydroxy-3-methylbutanoate + NADP(+) = (2S)-2-acetolactate + NADPH + H(+). (2) (2R,3R)-2,3-dihydroxy-3-methylpentanoate + NADP(+) = (S)-2-ethyl-2-hydroxy-3-oxobutanoate + NADPH + H(+)
- IlvD, Dihydroxyacid dehydratase (COG0129; EC 4.2.1.9): Pla8534_RS29390 (WP_145057010.1, 559 aa), Pla8534_RS35465 (WP_197443467.1, 658 aa)
  (2R)-2,3-dihydroxy-3-methylbutanoate = 3-methyl-2-oxobutanoate + H2O
- LeuA, Isopropylmalate synthase (COG0119; EC 2.3.3.13): Pla8534_RS26935 (WP_231756410.1, 528 aa), Pla8534_RS34960 (WP_145058956.1, 533 aa)
  3-methyl-2-oxobutanoate + acetyl-CoA + H2O = (2S)-2-isopropylmalate + CoA + H(+)
- LeuC, 3-isopropylmalate dehydratase large subunit (COG0065; EC 4.2.1.33): Pla8534_RS07290 (WP_145050818.1, 470 aa)
  (2R,3S)-3-isopropylmalate = (2S)-2-isopropylmalate
- LeuD, 3-isopropylmalate dehydratase small subunit (COG0066; EC 4.2.1.33): Pla8534_RS07295 (WP_145050821.1, 197 aa)
  (2R,3S)-3-isopropylmalate = (2S)-2-isopropylmalate
- IlvE, Branched-chain amino acid aminotransferase (COG0115; EC 2.6.1.42): Pla8534_RS21155 (WP_145055075.1, 285 aa), Pla8534_RS27810 (WP_145056507.1, 309 aa)
  L-leucine + 2-oxoglutarate = 4-methyl-2-oxopentanoate + L-glutamate
- AspB, Alanine aminotransferase (COG0436; EC 2.6.1.2): Pla8534_RS08880 (WP_145051712.1, 417 aa), Pla8534_RS10500 (WP_145052566.1, 369 aa), Pla8534_RS29755 (WP_145057144.1, 409 aa)
  L-alanine + 2-oxoglutarate = pyruvate + L-glutamate
- TyrB, Aromatic amino acid transferase (COG1448; EC 2.6.1.57): Pla8534_RS03000 (WP_145049133.1, 396 aa)
  an aromatic L-alpha-amino acid + 2-oxoglutarate = an aromatic oxo-acid + L-glutamate
